Pyridoxal 5'-phosphate salvage in Methylobacterium radiotolerans JCM 2831

Class: Cofactor metabolism. Proteins placed by automatic annotation (unreviewed entries).

Sub-pathway: pyridoxal 5'-phosphate from pyridoxine 5'-phosphate
Step 1 of 1: pyridoxal 5'-phosphate synthase (EC 1.4.3.5). Genes: pdxH (Mrad2831_3947, B1LZ79)
  pyridoxine 5'-phosphate + O2 = pyridoxal 5'-phosphate + H2O2 [RHEA:15149]
  pyridoxamine 5'-phosphate + O2 + H2O = pyridoxal 5'-phosphate + H2O2 + NH4(+) [RHEA:15817]
